# Pantothenate and CoA biosynthesis - Campylobacter rectus
KEGG pathway crx00770
Organism: Campylobacter rectus (Prokaryotes > Bacteria > Campylobacterota > Campylobacter)
Derived from the reference map by orthology, which does not show that the pathway is active here.
Class: Metabolism > Metabolism of cofactors and vitamins

## Coenzyme A biosynthesis, pantothenate => CoA (module M00120, complete in this genome)
1) Pantothenate => D-4'-Phosphopantothenate. ATP + Pantothenate <=> ADP + D-4'-Phosphopantothenate (R03018, EC 2.7.1.33). Catalysed by type III pantothenate kinase: coaX (CRECT_0443).
2) D-4'-Phosphopantothenate => (R)-4'-Phosphopantothenoyl-L-cysteine. CTP + D-4'-Phosphopantothenate + L-Cysteine <=> CMP + Diphosphate + (R)-4'-Phosphopantothenoyl-L-cysteine (R04231, EC 6.3.2.5). Catalysed by phosphopantothenoylcysteine decarboxylase / phosphopantothenate---cysteine ligase: dfp (CRECT_0837).
3) (R)-4'-Phosphopantothenoyl-L-cysteine => Pantetheine 4'-phosphate. (R)-4'-Phosphopantothenoyl-L-cysteine <=> Pantetheine 4'-phosphate + CO2 (R03269, EC 4.1.1.36). Catalysed by phosphopantothenoylcysteine decarboxylase / phosphopantothenate---cysteine ligase: dfp.
4) Pantetheine 4'-phosphate <=> Dephospho-CoA. ATP + Pantetheine 4'-phosphate <=> Diphosphate + Dephospho-CoA (R03035, EC 2.7.7.3). Catalysed by pantetheine-phosphate adenylyltransferase: coaD (CRECT_1129).
5) Dephospho-CoA => CoA. ATP + Dephospho-CoA <=> ADP + CoA (R00130, EC 2.7.1.24). Catalysed by dephospho-CoA kinase: coaE (CRECT_2346).

## Pantothenate biosynthesis, valine/L-aspartate => pantothenate (module M00119, partly present)
1) L-Valine <=> 3-Methyl-2-oxobutanoic acid. L-Valine + 2-Oxoglutarate <=> 3-Methyl-2-oxobutanoic acid + L-Glutamate (R01214, EC 2.6.1.42). Catalysed by branched-chain amino acid aminotransferase: ilvE (CRECT_2200).
2) 3-Methyl-2-oxobutanoic acid => 2-Dehydropantoate. 5,10-Methylenetetrahydrofolate + 3-Methyl-2-oxobutanoic acid + H2O <=> Tetrahydrofolate + 2-Dehydropantoate (R01226, EC 2.1.2.11). Catalysed by 3-methyl-2-oxobutanoate hydroxymethyltransferase: panB (CRECT_0621).
3) 2-Dehydropantoate <=> (R)-Pantoate. Reaction R02472. No gene is listed for this step.
4) New starting compound: L-Aspartate => beta-Alanine. L-Aspartate <=> beta-Alanine + CO2 (R00489, EC 4.1.1.11). Catalysed by aspartate 1-decarboxylase: panD (CRECT_0108).
5) (R)-Pantoate + beta-Alanine => Pantothenate. ATP + (R)-Pantoate + beta-Alanine <=> AMP + Diphosphate + Pantothenate (R02473, EC 6.3.2.1). Catalysed by pantoate--beta-alanine ligase: panC (CRECT_1743).

## Further reactions
  3-Aminopropanal => beta-Alanine. 3-Aminopropanal + NAD+ + H2O <=> beta-Alanine + NADH + H+ (R00904, EC 1.2.1.3). Catalysed by aldehyde dehydrogenase (NAD+): aldB (CRECT_2215).
  CoA + Apo-[acyl-carrier protein] => Acyl-carrier protein + Adenosine 3',5'-bisphosphate. CoA + Apo-[acyl-carrier protein] <=> Adenosine 3',5'-bisphosphate + Acyl-carrier protein (R01625, EC 2.7.8.7). Catalysed by holo-[acyl-carrier protein] synthase: acpS (CRECT_0848).
  Pyruvate => (S)-2-Acetolactate. (S)-2-Acetolactate + CO2 <=> 2 Pyruvate (R00226, EC 2.2.1.6). Catalysed by acetolactate synthase I/II/III large subunit: ilvI (CRECT_1155); acetolactate synthase I/III small subunit: ilvH (CRECT_1154).
  (S)-2-Acetolactate => (R)-2,3-Dihydroxy-3-methylbutanoate. (R)-2,3-Dihydroxy-3-methylbutanoate + NADP+ <=> (S)-2-Acetolactate + NADPH + H+ (R04439, EC 1.1.1.86). Catalysed by ketol-acid reductoisomerase: ilvC (CRECT_0905).
  (R)-2,3-Dihydroxy-3-methylbutanoate => 3-Methyl-2-oxobutanoic acid. (R)-2,3-Dihydroxy-3-methylbutanoate <=> 3-Methyl-2-oxobutanoic acid + H2O (R04441, EC 4.2.1.9). Catalysed by dihydroxy-acid dehydratase: ilvD (CRECT_2403).
  Pantetheine => Pantetheine 4'-phosphate. ATP + Pantetheine <=> ADP + Pantetheine 4'-phosphate (R02971, EC 2.7.1.33). Catalysed by type III pantothenate kinase: coaX.
  N-((R)-Pantothenoyl)-L-cysteine => (R)-4'-Phosphopantothenoyl-L-cysteine. ATP + N-((R)-Pantothenoyl)-L-cysteine <=> ADP + (R)-4'-Phosphopantothenoyl-L-cysteine (R04391, EC 2.7.1.33). Catalysed by type III pantothenate kinase: coaX.

## Modules complete in this genome
  Valine/isoleucine biosynthesis, pyruvate => valine / 2-oxobutanoate => isoleucine (M00019)
  Coenzyme A biosynthesis, pantothenate => CoA (M00120)
